Glycine and Serine Metabolism in Alloactinosynnema album CPCC 201030
Subsystem of EMBL GEMs Alloactinosynnema album CPCC 201030, a genome-scale metabolic model of Alloactinosynnema album CPCC 201030. It holds 10 reactions and 14 genes.
The model file names no subsystems; reactions are grouped by the subsystem or pathway that their identifiers have in BiGG, VMH, KEGG or MetaCyc, so a group may be only a fragment of its pathway.

reaction | equation | compartment | EC | gene rule | PMID
D-serine dehydrogenase | Nicotinamide adenine dinucleotide phosphate + D-Serine <=> 2-Aminomalonate semialdehyde + H+ + Nicotinamide adenine dinucleotide phosphate - reduced | cytosol | - | WP_091375810.1 | -
L-serine dehydrogenase | Nicotinamide adenine dinucleotide phosphate + L-Serine <=> 2-Aminomalonate semialdehyde + H+ + Nicotinamide adenine dinucleotide phosphate - reduced | cytosol | 1.1.1.276 | WP_091375810.1 | -
Glycerate kinase | ATP + (R)-Glycerate => D-Glycerate 2-phosphate + ADP + H+ | cytosol | 2.7.1.31 | WP_091369625.1 | -
Phosphoglycerate dehydrogenase | 3-Phospho-D-glycerate + Nicotinamide adenine dinucleotide => 3-Phosphohydroxypyruvate + H+ + Nicotinamide adenine dinucleotide - reduced | cytosol | 1.1.1.95 | WP_091370776.1 | -
Phosphoserine transaminase | 3-Phosphohydroxypyruvate + L-Glutamate => 2-Oxoglutarate + O-Phospho-L-serine | cytosol | 2.6.1.52 | WP_091379231.1 | -
Phosphoserine phosphatase (L-serine) | H2O + O-Phospho-L-serine => Phosphate + L-Serine | cytosol | 3.1.3.3 | WP_091375755.1 or WP_091383187.1 | -
Glycine hydroxymethyltransferase, reversible | L-Serine + 5,6,7,8-Tetrahydrofolate <=> Glycine + H2O + 5,10-Methylenetetrahydrofolate | cytosol | 2.1.2.1 | WP_091374838.1 or WP_091379934.1 | -
Glycine C-acetyltransferase | Acetyl-CoA + Glycine <=> L-2-Amino-3-oxobutanoate + Coenzyme A | cytosol | 2.3.1.37 | WP_091374081.1 or WP_091376836.1 | -
L-serine deaminase | L-Serine => Ammonium + Pyruvate | cytosol | 4.3.1.19 | WP_091370735.1 or WP_091374841.1 or WP_091379634.1 | -
L-threonine dehydrogenase | Nicotinamide adenine dinucleotide + L-Threonine => L-2-Amino-3-oxobutanoate + H+ + Nicotinamide adenine dinucleotide - reduced | cytosol | 1.1.1.103 | WP_091376832.1 | -